Ether lipid metabolism - Paraburkholderia atlantica CCGE1002
KEGG pathway bge00565
Organism: Paraburkholderia atlantica CCGE1002 (Prokaryotes > Bacteria > Betaproteobacteria > Paraburkholderia)
Projected from a reference pathway through KEGG orthologs, so not all of it need apply to this organism.
Class: Metabolism > Lipid metabolism

Reactions:
* O-1-Alk-1-enyl-2-acyl-sn-glycero-3-phosphoethanolamine => 1-Alkenyl-2-acylglycerol. O-1-Alk-1-enyl-2-acyl-sn-glycero-3-phosphoethanolamine + H2O <=> 1-Alkenyl-2-acylglycerol + Ethanolamine phosphate (R07381, EC 3.1.4.3). Catalysed by phospholipase C: BC1002_4736, BC1002_1983, BC1002_6169.
* O-1-Alk-1-enyl-2-acyl-sn-glycero-3-phosphoethanolamine => 2-Acyl-1-(1-alkenyl)-sn-glycero-3-phosphate. O-1-Alk-1-enyl-2-acyl-sn-glycero-3-phosphoethanolamine + H2O <=> 2-Acyl-1-(1-alkenyl)-sn-glycero-3-phosphate + Ethanolamine (R07385, EC 3.1.4.4). Catalysed by phospholipase D1/2: BC1002_5568.
